Pathway: Propanoate metabolism - Actinobacillus delphinicola
KEGG pathway adp00640
Organism: Actinobacillus delphinicola (Prokaryotes > Bacteria > other Gammaproteobacteria > Actinobacillus)
Derived from the reference map by orthology, which does not show that the pathway is active here.
Class: Metabolism > Carbohydrate metabolism

[Reactions]
Propanoyl phosphate <=> Propanoyl-CoA. Propanoyl-CoA + Orthophosphate <=> Propanoyl phosphate + CoA (R00921, EC 2.3.1.8). Catalysed by phosphate acetyltransferase: pta (NCTC12871_00026).
2-Oxobutanoate <=> Propanoyl-CoA. 2-Oxobutanoate + CoA <=> Propanoyl-CoA + Formate (R06987, EC 2.3.1.54). Catalysed by formate C-acetyltransferase: pflB (NCTC12871_00370).
Enzyme N6-(dihydrolipoyl)lysine => Enzyme N6-(lipoyl)lysine. Enzyme N6-(dihydrolipoyl)lysine + NAD+ <=> Enzyme N6-(lipoyl)lysine + NADH + H+ (R07618, EC 1.8.1.4). Catalysed by dihydrolipoyl dehydrogenase: lpdA (NCTC12871_01598).
Propanoate <=> Propanoyl phosphate. ATP + Propanoate <=> ADP + Propanoyl phosphate (R01353, EC 2.7.2.1). Catalysed by acetate kinase: ackA (NCTC12871_00027).
Acetyl-CoA => Malonyl-CoA. ATP + Acetyl-CoA + HCO3- <=> ADP + Orthophosphate + Malonyl-CoA (R00742, EC 6.4.1.2). Catalysed by acetyl-CoA carboxylase, biotin carboxylase subunit: accC (NCTC12871_01441); acetyl-CoA carboxylase carboxyl transferase subunit alpha: accA (NCTC12871_00558); acetyl-CoA carboxylase carboxyl transferase subunit beta: accD (NCTC12871_01694); acetyl-CoA carboxylase biotin carboxyl carrier protein: accB (NCTC12871_01440).
Methylglyoxal => Hydroxyacetone. Methylglyoxal + NADPH + H+ <=> Hydroxyacetone + NADP+ (R02528, EC 1.1.1.-). Catalysed by NADP-dependent alcohol dehydrogenase: yqhD (NCTC12871_00295).
